CTP biosynthesis via de novo pathway in Christiangramia sabulilitoris

Class: Pyrimidine metabolism. Proteins placed by automatic annotation (unreviewed entries).

Sub-pathway: UDP from UMP (UMPK route)
Step 1 of 1: UMP kinase (EC 2.7.4.22). Genes: pyrH (FGM01_12595, A0A550I057)
  UMP + ATP = UDP + ADP [RHEA:24400]

Sub-pathway: CTP from UDP
Step 2 of 2: CTP synthase (glutamine hydrolyzing) (EC 6.3.4.2). Genes: pyrG (FGM01_07610, A0A550I2R7)
  UTP + L-glutamine + ATP + H2O = CTP + L-glutamate + ADP + phosphate + 2 H(+) [RHEA:26426]
  UTP + NH4(+) + ATP = CTP + ADP + phosphate + 2 H(+) [RHEA:16597]
  L-glutamine + H2O = L-glutamate + NH4(+) [RHEA:15889]
